Receptor: Os09g0110100
Organism: Oryza sativa Japonica Group

Ligands in cell-cell communication lists:
- Os02g0740700: listed by PlantPhoneDB; from orthologs
- Q67VB1: listed by PlantPhoneDB; from orthologs